Thiamine diphosphate biosynthesis in Garciella nitratireducens DSM 15102

Class: Cofactor biosynthesis. Proteins placed by automatic annotation (unreviewed entries).

Sub-pathway: 4-methyl-5-(2-phosphoethyl)-thiazole from 5-(2-hydroxyethyl)-4-methylthiazole
Step 1 of 1: hydroxyethylthiazole kinase (EC 2.7.1.50). Genes: thiM (SAMN02745973_00887, A0A1T4LC13)
  5-(2-hydroxyethyl)-4-methylthiazole + ATP = 4-methyl-5-(2-phosphooxyethyl)-thiazole + ADP + H(+) [RHEA:24212]

Sub-pathway: thiamine phosphate from 4-amino-2-methyl-5-diphosphomethylpyrimidine and 4-methyl-5-(2-phosphoethyl)-thiazole
Step 1 of 1: thiamine phosphate synthase (EC 2.5.1.3). Genes: thiE (SAMN02745973_00886, A0A1T4LBR6)
  2-(2-carboxy-4-methylthiazol-5-yl)ethyl phosphate + 4-amino-2-methyl-5-(diphosphooxymethyl)pyrimidine + 2 H(+) = thiamine phosphate + CO2 + diphosphate [RHEA:47848]
  4-methyl-5-(2-phosphooxyethyl)-thiazole + 4-amino-2-methyl-5-(diphosphooxymethyl)pyrimidine + H(+) = thiamine phosphate + diphosphate [RHEA:22328]
  2-[(2R,5Z)-2-carboxy-4-methylthiazol-5(2H)-ylidene]ethyl phosphate + 4-amino-2-methyl-5-(diphosphooxymethyl)pyrimidine + 2 H(+) = thiamine phosphate + CO2 + diphosphate [RHEA:47844]

Not placed at a step:
Member: tRNA uracil 4-sulfurtransferase (EC 2.8.1.4). Genes: thiI (SAMN02745973_00299, A0A1T4K2F7)
  [ThiI sulfur-carrier protein]-S-sulfanyl-L-cysteine + a uridine in tRNA + 2 reduced [2Fe-2S]-[ferredoxin] + ATP + H(+) = [ThiI sulfur-carrier protein]-L-cysteine + a 4-thiouridine in tRNA + 2 oxidized [2Fe-2S]-[ferredoxin] + AMP + diphosphate [RHEA:24176]
  [ThiS sulfur-carrier protein]-C-terminal Gly-Gly-AMP + S-sulfanyl-L-cysteinyl-[cysteine desulfurase] + AH2 = [ThiS sulfur-carrier protein]-C-terminal-Gly-aminoethanethioate + L-cysteinyl-[cysteine desulfurase] + A + AMP + 2 H(+) [RHEA:43340]
Member: phosphomethylpyrimidine synthase (EC 4.1.99.17). Genes: thiC (SAMN02745973_01294, A0A1T4MED5)
  5-amino-1-(5-phospho-beta-D-ribosyl)imidazole + S-adenosyl-L-methionine = 4-amino-2-methyl-5-(phosphooxymethyl)pyrimidine + CO + 5'-deoxyadenosine + formate + L-methionine + 3 H(+) [RHEA:24840]
Member: thiazole synthase (EC 2.8.1.10). Genes: SAMN02745973_01542 (A0A1T4N368), SAMN02745973_01541 (A0A1T4N3X9)
  [ThiS sulfur-carrier protein]-C-terminal-Gly-aminoethanethioate + 2-iminoacetate + 1-deoxy-D-xylulose 5-phosphate = [ThiS sulfur-carrier protein]-C-terminal Gly-Gly + 2-[(2R,5Z)-2-carboxy-4-methylthiazol-5(2H)-ylidene]ethyl phosphate + 2 H2O + H(+) [RHEA:26297]
